Organism: Sequoiadendron giganteum
Source: MapMan bin assignment (PLAZA 5.0)

Subgroup 1 (8):
SEGI_32337, SEGI_11659, SEGI_03373, SEGI_19074, SEGI_20989, SEGI_33015, SEGI_23183, SEGI_18608

MapMan bin: Protein modification > glycosylation > N-linked glycosylation > paucimannosidic N-glycan formation
Identifier: 18.1.1.7
Parent bin: Protein modification > glycosylation > N-linked glycosylation
Child terms with annotated genes: Protein modification > glycosylation > N-linked glycosylation > paucimannosidic N-glycan formation > beta-N-acetylhexosaminidase (HEXO) (8)
